MapMan bin: Nucleotide metabolism > purines > GMP biosynthesis > AMP deaminase activities
Species: Quercus lobata
Database: MapMan bin assignment (PLAZA 5.0)
Identifier: 6.1.2.1
Parent bin: Nucleotide metabolism > purines > GMP biosynthesis
Child terms with annotated genes: Nucleotide metabolism > purines > GMP biosynthesis > AMP deaminase activities > membrane-associated AMP deaminase (FAC1) (3); Nucleotide metabolism > purines > GMP biosynthesis > AMP deaminase activities > N6-methylated-AMP deaminase (MAPDA/ADAL) (1)

Nucleotide metabolism > purines > GMP biosynthesis > AMP deaminase activities > membrane-associated AMP deaminase (FAC1) (3):
- QL03p066060
- FAC1 (AMP deaminase, putative / myoadenylate deaminase)
- QL03p066318

Nucleotide metabolism > purines > GMP biosynthesis > AMP deaminase activities > N6-methylated-AMP deaminase (MAPDA/ADAL) (1):
LOC115988695
